Tricarboxylic acid cycle in Brucella cytisi

Class: Carbohydrate metabolism. Proteins placed by automatic annotation (unreviewed entries).

Sub-pathway: isocitrate from oxaloacetate
Step 1 of 2: citrate synthase (unknown stereospecificity) (EC 2.3.3.16); citrate (Si)-synthase (EC 2.3.3.1). Genes: BLA27_01965 (A0A1J6ICN5), BLA27_01645 (A0A1J6IKC6)
  oxaloacetate + acetyl-CoA + H2O = citrate + CoA + H(+) [RHEA:16845]
Step 2 of 2: aconitate hydratase (EC 4.2.1.3); 2-methylisocitrate dehydratase (EC 4.2.1.99). Genes: BLA27_17805 (A0A1J6HI22)
  citrate = D-threo-isocitrate [RHEA:10336]
  (2S,3R)-3-hydroxybutane-1,2,3-tricarboxylate = 2-methyl-cis-aconitate + H2O [RHEA:17941]

Sub-pathway: succinate from succinyl-CoA (ligase route)
Step 1 of 1: succinate--CoA ligase (ADP-forming) (EC 6.2.1.5); succinate--CoA ligase (GDP-forming) (EC 6.2.1.4). Genes: sucD (BLA27_16135, A0A1J6IBN2)
  succinate + ATP + CoA = succinyl-CoA + ADP + phosphate [RHEA:17661]
  GTP + succinate + CoA = succinyl-CoA + GDP + phosphate [RHEA:22120]
Step 1 of 1: succinate--CoA ligase (ADP-forming) (EC 6.2.1.5); succinate--CoA ligase (GDP-forming) (EC 6.2.1.4); malate--CoA ligase (EC 6.2.1.9). Genes: sucC (BLA27_16130, A0A1J6HW62)
  succinate + ATP + CoA = succinyl-CoA + ADP + phosphate [RHEA:17661]
  GTP + succinate + CoA = succinyl-CoA + GDP + phosphate [RHEA:22120]
  (S)-malate + ATP + CoA = (S)-malyl-CoA + ADP + phosphate [RHEA:26193]

Sub-pathway: fumarate from succinate (eukaryal route)
Step 1 of 1: succinate dehydrogenase (EC 1.3.5.1). Genes: BLA27_16240 (A0A1J6HHL6), BLA27_16235 (A0A1J6HHT1)
  a quinone + succinate = fumarate + a quinol [RHEA:40523]

Sub-pathway: (S)-malate from fumarate
Step 1 of 1: fumarate hydratase (EC 4.2.1.2). Genes: fumC (BLA27_03980, A0A1J6HRY9)
  (S)-malate = fumarate + H2O [RHEA:12460]

Not placed at a step:
Other members. Genes: BLA27_16230 (A0A1J6HJC3)
